# RNA processing > RNA 3'-end processing > mRNA polyadenylation > Cleavage Factor II (CF-IIm) complex

Organism: Punica granatum
Source: MapMan bin assignment (PLAZA 5.0)

RNA processing > RNA 3'-end processing > mRNA polyadenylation > Cleavage Factor II (CF-IIm) complex > component Clp1 (2):
PGR142G4111 PGR142G2860

RNA processing > RNA 3'-end processing > mRNA polyadenylation > Cleavage Factor II (CF-IIm) complex > component Pcf11 (3):
- PGR031G0709
- PGR004G2327
- PGR042G3555

Identifier: 16.3.1.5
Parent bin: RNA processing > RNA 3'-end processing > mRNA polyadenylation
Child terms with annotated genes: RNA processing > RNA 3'-end processing > mRNA polyadenylation > Cleavage Factor II (CF-IIm) complex > component Clp1 (2); RNA processing > RNA 3'-end processing > mRNA polyadenylation > Cleavage Factor II (CF-IIm) complex > component Pcf11 (3)
